One subsystem of EMBL GEMs Salisaeta longa DSM 21114, a genome-scale metabolic model of Salisaeta longa DSM 21114: 7 reactions and 3 genes.
The model file names no subsystems; reactions are grouped by the subsystem or pathway that their identifiers have in BiGG, VMH, KEGG or MetaCyc, so a group may be only a fragment of its pathway.

1. 3-hydroxyisobutyryl-CoA hydrolase, EC 3.1.2.4
   H2O + (S)-3-Hydroxyisobutyryl-CoA => CoA + H+ + 3-Hydroxy-2-methylpropanoate  (cytosol)

2. Acyl CoA dehydrogenase  isobutyryl CoA, EC 1.3.99.2
   O2 + 2 Isobutyryl-CoA => 2 H2O + 2 2-Methylprop-2-enoyl-CoA  (cytosol)
   Genes: WP_022835116.1

3. L-threonine deaminase, EC 4.3.1.19
   L-Threonine => 2-Oxobutanoate + Ammonium  (cytosol)
   Genes: WP_022836651.1

4. Valine dehydrogenase, EC 1.4.1.23, 1.4.1.9
   H2O + NAD+ + L-Valine <=> 3-Methyl-2-oxobutanoate + H+ + NADH + Ammonium  (cytosol)

5. Valine transaminase, EC 2.6.1.6
   2-Oxoglutarate + L-Valine <=> 3-Methyl-2-oxobutanoate + L-Glutamate  (cytosol)
   Genes: WP_022835654.1

6. Isoleucine transaminase, EC 2.6.1.42
   2-Oxoglutarate + L-Isoleucine <=> (S)-3-Methyl-2-oxopentanoate + L-Glutamate  (cytosol)
   Genes: WP_022835654.1

7. Leucine transaminase (irreversible), EC 2.6.1.67
   4-Methyl-2-oxopentanoate + L-Glutamate => 2-Oxoglutarate + L-Leucine  (cytosol)
   Genes: WP_022835654.1

Subsystem: Valine, leucine, and isoleucine metabolism